# Protein homeostasis > ubiquitin-proteasome system > ubiquitin-fold protein conjugation > ubiquitin conjugation (ubiquitylation) > ubiquitin-ligase E3 activities > HECT-type E3 ligase activities

Organism: Oryza alta
Source: MapMan bin assignment (PLAZA 5.0)

Protein homeostasis > ubiquitin-proteasome system > ubiquitin-fold protein conjugation > ubiquitin conjugation (ubiquitylation) > ubiquitin-ligase E3 activities > HECT-type E3 ligase activities > monomeric E3 ubiquitin ligase (HECT) (20):
GWHGAZTO005892 GWHGAZTO014626 GWHGAZTO016128 GWHGAZTO026021 GWHGAZTO032511 GWHGAZTO032850 GWHGAZTO035257 GWHGAZTO035258 GWHGAZTO035259 GWHGAZTO050336 GWHGAZTO050786 GWHGAZTO052017 GWHGAZTO066520 GWHGAZTO067915 GWHGAZTO075970 GWHGAZTO081562 GWHGAZTO081890 GWHGAZTO084179 GWHGAZTO096832 GWHGAZTO098441

Identifier: 19.2.2.1.4.1
Parent bin: Protein homeostasis > ubiquitin-proteasome system > ubiquitin-fold protein conjugation > ubiquitin conjugation (ubiquitylation) > ubiquitin-ligase E3 activities
Child terms with annotated genes: Protein homeostasis > ubiquitin-proteasome system > ubiquitin-fold protein conjugation > ubiquitin conjugation (ubiquitylation) > ubiquitin-ligase E3 activities > HECT-type E3 ligase activities > monomeric E3 ubiquitin ligase (HECT) (20)
